L-methionine biosynthesis via salvage pathway in Caballeronia pedi

Class: Amino-acid biosynthesis. Proteins placed by automatic annotation (unreviewed entries).

Sub-pathway: L-methionine from S-methyl-5-thio-alpha-D-ribose 1-phosphate
Step 1 of 6: S-methyl-5-thioribose-1-phosphate isomerase (EC 5.3.1.23). Genes: mtnA (AWB80_04998, A0A158CCK1)
  5-(methylsulfanyl)-alpha-D-ribose 1-phosphate = 5-(methylsulfanyl)-D-ribulose 1-phosphate [RHEA:19989]
  5-deoxy-alpha-D-ribose 1-phosphate = 5-deoxy-D-ribulose 1-phosphate [RHEA:61296]

Not placed at a step:
Other members. Genes: AWB80_04960 (A0A158CBM5)
